Cholesterol biosynthesis III (via desmosterol)

Organism: Ficus carica
Source: Plant Reactome R-FCR-1119439; GO: obsolete cholesterol biosynthetic process via desmosterol (GO:0033489)

Inferred computationally, by protein orthology, from the curated rice pathway; names of forms and residue numbers follow that pathway's proteins.

Part of: Fatty acid and lipid metabolism

Steps in order:

Step 1. 4,4-dimethyl-5alpha-cholesta-8,24-dien-3-beta-ol+NAD(P)H+O2->4alpha-hydroxymethyl-4beta-methyl-5alpha-cholesta-8,24-dien-3beta-ol+NAD(P)++H2O
Equation: 4,4-dimethyl-5alpha-cholesta-8,24-dien-3-beta-ol + NAD(P)H + O2 → 4alpha-hydroxymethyl-4beta-methyl-5alpha-cholesta-8,24-dien-3beta-ol + NAD(P)+ + H2O
Takes place in: cytosol
Where:
  NAD(P)H = any of NADH, NADPH
  NAD(P)+ = any of NAD+, NADP+
Followed by: step 2

Step 2. 4alpha-hydroxymethyl-4beta-methyl-5alpha-cholesta-8,24-dien-3beta-ol+NAD(P)H+O2->4alpha-formyl-4beta-methyl-5alpha-cholesta-8,24-dien-3beta-ol+NAD(P)++H2O
Equation: 4alpha-hydroxymethyl-4beta-methyl-5alpha-cholesta-8,24-dien-3beta-ol + O2 + NAD(P)H → 4alpha-formyl-4beta-methyl-5alpha-cholesta-8,24-dien-3beta-ol + NAD(P)+ + 2 H2O
Takes place in: cytosol
Followed by: step 3

Step 3. 4alpha-formyl-4beta-methyl-5alpha-cholesta-8,24-dien-3beta-ol+NAD(P)H+O2->4alpha-carboxy-4beta-methyl-5alpha-cholesta-8,24-dien-3beta-ol+NAD(P)++H2O
Equation: 4alpha-formyl-4beta-methyl-5alpha-cholesta-8,24-dien-3beta-ol + NAD(P)H + O2 → 4alpha-carboxy-4beta-methyl-5alpha-cholesta-8,24-dien-3beta-ol + NAD(P)+ + H2O
Takes place in: cytosol
Catalysed by: FCD_00002201, C-4 methylsterol oxidase activity (EC 1.14.18.9)

Step 4. 4-alpha-methyl zymosterol+NAD(P)H+O2->4alpha-hydroxymethyl-5alpha-cholesta-8,24-dien-3beta-ol+NAD(P)++H2O
Equation: 4-alpha-methyl zymosterol + NAD(P)H + O2 → 4alpha-hydroxymethyl-5alpha-cholesta-8,24-dien-3beta-ol + NAD(P)+ + H2O
Takes place in: cytosol
Followed by: step 5

Step 5. 4alpha-hydroxymethyl-5alpha-cholesta-8,24-dien-3beta-ol+NAD(P)H+O2->4alpha-formyl-5alpha-cholesta-8,24-dien-3beta-ol+NAD(P)++H2O
Equation: 4alpha-hydroxymethyl-5alpha-cholesta-8,24-dien-3beta-ol + NAD(P)H + O2 → 4alpha-formyl-5alpha-cholesta-8,24-dien-3beta-ol + NAD(P)+ + 2 H2O
Takes place in: cytosol
Followed by: step 6

Step 6. 4alpha-formyl-5alpha-cholesta-8,24-dien-3beta-ol+NAD(P)H+O2->4alpha-carboxy-5alpha-cholesta-8,24-dien-3beta-ol+NAD(P)++H2O
Equation: 4alpha-formyl-5alpha-cholesta-8,24-dien-3beta-ol + NAD(P)H + O2 → 4alpha-carboxy-5alpha-cholesta-8,24-dien-3beta-ol + NAD(P)+ + H2O
Takes place in: cytosol

Step 7. Farnesyl-diphosphate farnesyltransferase
Equation: FAPP → PPi + PSQPP
Takes place in: cytosol
Catalysed by: FCD_00019010, obsolete farnesyl-diphosphate farnesyltransferase activity (EC 2.5.1.21)
Where:
  FAPP = 2-trans,6-trans-farnesyl diphosphate(3-)
  PSQPP = presqualene diphosphate
Followed by: step 8

Step 8. presqualene diphosphate+NAD(P)H->squalene+NAD(P)++diphosphate
Equation: PSQPP + NAD(P)H → SQNE + NAD(P)+ + PPi
Takes place in: cytosol
Catalysed by: FCD_00019010, obsolete farnesyl-diphosphate farnesyltransferase activity (EC 2.5.1.21)
Where:
  SQNE = squalene

Participating genes (2): FCD_00002201, FCD_00019010